Complex: Predicted complex ITGA1-ITGA5-ITGB1-LGALS1 and others
Organism: Homo sapiens
Complex Portal accession: CPX-16331

Components:
ITGB1 (Integrin beta-1, UniProt P05556)
ITGA5 (Integrin alpha-5, UniProt P08648)
LGALS1 (Galectin-1, UniProt P09382)
ITGA1 (Integrin alpha-1, UniProt P56199)
PTPRJ (Receptor-type tyrosine-protein phosphatase eta, UniProt Q12913)

hu.MAP: huMAP3_06955.1
Evidence: machine learning method evidence used in automatic assertion (ECO:0008004)